A KEGG organism pathway
Organism: Scyliorhinus canicula (smaller spotted catshark) (Eukaryotes > Animals > other Vertebrates > Cartilaginous fishes)
Derived from the reference map by orthology, which does not show that the pathway is active here.

[Interactions and regulation (reference wiring, genes placed by orthology)]
* Key: -> activation, -| inhibition, => induced expression, =| repressed expression, --- binding, -+- dissociation, ..> indirect effect, -/- lost interaction, ... state change.
* L-Glutamate is linked to grm5b, grm3 group (grm3, 119973182 [GRM2], 119978492 [GRM4], 119955806 [GRM6], 119973148 [GRM7], 119954973 [GRM8]), grin3a group (grin3a, grin3bb, grin2aa, grin2cb, 119955564 [GRIN1]), gria1a group (gria1a, gria2b, 119952339 [GRIA3], 119977194 [GRIA4]), 119969118 [GRIK1] group (119969118 [GRIK1], 119967138 [GRIK2], 119968589 [GRIK3], 119954044 [GRIK4], 119974300 [GRIK5]) and slc1a1 group (slc1a1, slc1a6, slc1a7a, 119969962 [SLC1A3]) (relation type not given)
* grm5b -> 119953368 [GNAQ]/119953540 [GNAQ]/119970383 [GNAQ]; gnas
* 119953368 [GNAQ]/119953540 [GNAQ]/119970383 [GNAQ] -> plcb1/plcb4a/119956011 [PLCB]
* plcb1/plcb4a/119956011 [PLCB] is linked to prkcba/119953069 [PRKCA] via Diacylglycerol
* gnas -> adcy5 group (adcy5, adcy8, adcy9b, 119966299 [ADCY1], 119976849 [ADCY8])
* adcy5 group is linked to prkacba/119957035 [PKA] via 3',5'-Cyclic AMP
* grm3 group -> gnb5b group (gnb5b, gnai2a, gnao1b, gng4, gng10, gngt1, gng13b, 119973419 [GNAI], 119979083 [GNAI], 119979500 [GNB1], 119950710 [GNB3], 119954506 [GNG5], 119957086 [GNG5], 119964338 [GNG5], 119953761 [GNG7], 119970322 [GNG7], 119953937 [GNG2], 119964659 [GNG12], 119976625 [GNB4], 119957889 [GNG8])
* gnb5b group -| adcy8 group (adcy5, adcy8, adcy9b, 119966299 [ADCY1], 119976849 [ADCY8], 119967181 [GABRR], 119969029 [GABRR])
* Calcium cation/Sodium cation is linked to grin3a group (relation type not given)
* Sodium cation is linked to gria1a group (relation type not given)
* L-Adrenaline/L-Noradrenaline is linked to adra1d/adra1aa/119965125 [ADRA1B], adrb1/119957291 [ADRB1]/119965161 [ADRB2], adra2a group (adra2a, adra2b, adra2c, 119965070 [ADRA2C]) and slc6a2 (relation type not given)
* adra1d/adra1aa/119965125 [ADRA1B] -> 119953368 [GNAQ]/119953540 [GNAQ]/119970383 [GNAQ]
* adra2a group -> gnb5b group
* gnb5b group -| adcy5 group
* adrb1/119957291 [ADRB1]/119965161 [ADRB2] -> gnas
* L-Adrenaline/L-Noradrenaline is linked to slc18a2/slc18a1 (relation type not given)
* Sodium cation/Calcium cation is linked to 119969118 [GRIK1] group (relation type not given)
* L-Glutamate is linked to slc17a8/slc17a6a/119956376 [SLC17A6_7_8] (relation type not given)
* Histamine is linked to hrh1 (relation type not given)
* hrh1 -> 119953368 [GNAQ]/119953540 [GNAQ]/119970383 [GNAQ]
* Histamine is linked to slc18a2/slc18a1 (relation type not given)
* 4-Aminobutanoate is linked to gabbr2/119975452 [GABBR], gabrd group (gabrd, gabrg1, gabrg3, 119967181 [GABRR], 119969029 [GABRR], 119952085 [GABRE], 119965350 [GABRG], 119952305 [GABRQ]) and slc6a1b/slc6a11b (relation type not given)
* gabbr2/119975452 [GABBR] -> gnb5b group
* Glycine is linked to glra1/glra3 and slc6a9/slc6a5 (relation type not given)
* Cl- is linked to glra1/glra3 (relation type not given)
* 4-Aminobutanoate is linked to slc32a1/119967930 [SLC32A] (relation type not given)
* ATP/ADP/UTP is linked to p2ry1 group (p2ry1, p2ry11, 119951645 [P2RY2], 119952082 [P2RY4]) (relation type not given)
* p2ry1 group -> 119953368 [GNAQ]/119953540 [GNAQ]/119970383 [GNAQ]
* ATP is linked to p2ry11 (relation type not given)
* p2ry11 -> gnas
* Acetylcholine is linked to chrm3b/chrm5a/119958984 [CHRM1], chrm4a/119976160 [CHRM2]/119976202 [CHRM2] and chrna8 group (chrna8, chrnb5a, chrna6, 119956785 [CHRNA3], 119969752 [CHRNA4], 119958671 [CHRNB2], 119956913 [CHRNB4]) (relation type not given)
* chrm4a/119976160 [CHRM2]/119976202 [CHRM2] -> gnb5b group
* chrm3b/chrm5a/119958984 [CHRM1] -> 119953368 [GNAQ]/119953540 [GNAQ]/119970383 [GNAQ]
* Glycine is linked to slc32a1/119967930 [SLC32A] (relation type not given)
* ADP/UDP-glucose is linked to p2ry12/119975768 [P2RY13] (relation type not given)
* p2ry12/119975768 [P2RY13] -> gnb5b group
* ATP is linked to p2rx2/119968052 [P2RX3]/119961814 [P2RX4] (relation type not given)
* ATP is linked to 119955092 [ADORA3] (relation type not given)
* 119955092 [ADORA3] -> gnas
* Adenosine is linked to adora2aa group (adora2aa, 119954812 [ADORA2A], 119974268 [ADORA2A], 119974365 [ADORA2B]) (relation type not given)
* adora2aa group -> gnb5b group
* Sodium cation/Calcium cation is linked to p2rx2/119968052 [P2RX3]/119961814 [P2RX4] (relation type not given)
* ache is linked to chata via Choline
* chata is linked to slc18a3a via Acetylcholine
* Sodium cation/Calcium cation is linked to chrna8 group (relation type not given)
* pomca -> mc4r/mc1r/119969454 [MC3R]
* mc4r/mc1r/119969454 [MC3R] -> gnas
* Dopamine is linked to 119965148 [DRD1], drd5a/drd6b, drd2a/drd3/119974508 [DRD2] and 119966026 [SLC6A3] (relation type not given)
* 119965148 [DRD1] -> 119953368 [GNAQ]/119953540 [GNAQ]/119970383 [GNAQ]
* drd2a/drd3/119974508 [DRD2] -> gnb5b group
* gnb5b group -| adcy5
* drd5a/drd6b -> gnas/119972262 [GNAL]
* gnas/119972262 [GNAL] -> adcy5
* adcy5 is linked to prkacba/119957035 [PKA] via 3',5'-Cyclic AMP
* Dopamine is linked to slc18a2/slc18a1 (relation type not given)
* agrp -| mc4r/mc1r/119969454 [MC3R]
* pomca -> oprl1 group (oprl1, oprm1, 119966861 [OPRD1], 119972516 [OPRK1])
* oprl1 group -> gnb5b group
* pdyn -> oprl1 group
* 119957442 [TACR1] -> 119953368 [GNAQ]/119953540 [GNAQ]/119970383 [GNAQ]
* Serotonin is linked to 119969268 [HTR2], htr6/htr7/119963855 [HTR7], htr1aa group (htr1aa, htr1d, htr1fa, htr1e, htr1b, htr5ab, 119978993 [HTR1], 119962319 [HTR5]), htr3b/htr3a/119976508 [HTR3] and slc6a4a/slc6a4b (relation type not given)
* htr1aa group -> gnb5b group
* htr6/htr7/119963855 [HTR7] -> gnas
* 119969268 [HTR2] -> 119953368 [GNAQ]/119953540 [GNAQ]/119970383 [GNAQ]
* Sodium cation is linked to htr3b/htr3a/119976508 [HTR3] (relation type not given)
* Serotonin is linked to slc18a2/slc18a1 (relation type not given)

[Genes]
* chata (119956075): choline O-acetyltransferase [K00623; EC 2.3.1.6]
* ache (119958370): acetylcholinesterase [K01049; EC 3.1.1.7]
* 119953069: protein kinase C alpha type-like [K02677; EC 2.7.11.13]
* 119958984: muscarinic acetylcholine receptor M1 [K04129]
* 119976160: muscarinic acetylcholine receptor M2-like [K04130]
* 119976202: muscarinic acetylcholine receptor M2-like [K04130]
* chrm3b (119974893): muscarinic acetylcholine receptor M3 [K04131]
* chrm4a (119971628): muscarinic acetylcholine receptor M4 [K04132]
* chrm5a (119957650): muscarinic acetylcholine receptor M5 [K04133]
* adra1aa (119957508): adrenergic receptor alpha-1A [K04135]
* 119965125: adrenergic receptor alpha-1B [K04136]
* adra1d (119963882): adrenergic receptor alpha-1D [K04137]
* adra2a (119950685): adrenergic receptor alpha-2A [K04138]
* adra2b (119957407): adrenergic receptor alpha-2A [K04138]
* 119965070: adrenergic receptor alpha-2C [K04140]
* adra2c (119970735): adrenergic receptor alpha-2C [K04140]
* 119957291: adrenergic receptor beta-1 [K04141]
* adrb1 (119979588): adrenergic receptor beta-1 [K04141]
* 119965161: adrenergic receptor beta-2 [K04142]
* 119965148: dopamine receptor D1 [K04144]
* drd2a (119954268): dopamine receptor D2 [K04145]
* 119974508: dopamine receptor D2 [K04145]
* drd3 (119968622): dopamine receptor D3 [K04146]
* hrh1 (119973960): histamine receptor H1 [K04149]
* htr1aa (119962846): 5-hydroxytryptamine receptor 1 [K04153]
* htr1d (119965879): 5-hydroxytryptamine receptor 1 [K04153]
* htr1fa (119968843): 5-hydroxytryptamine receptor 1 [K04153]
* htr1e (119969229): 5-hydroxytryptamine receptor 1 [K04153]
* htr1b (119969337): 5-hydroxytryptamine receptor 1 [K04153]
* 119978993: 5-hydroxytryptamine receptor 1 [K04153]
* 119969268: 5-hydroxytryptamine receptor 2A-like [K04157]
* 119962319: 5-hydroxytryptamine receptor 5 [K04161]
* htr5ab (119966540): 5-hydroxytryptamine receptor 5 [K04161]
* htr6 (119951044): 5-hydroxytryptamine receptor 6 [K04162]
* htr7 (119950940): 5-hydroxytryptamine receptor 7 [K04163]
* 119963855: 5-hydroxytryptamine receptor 7-like [K04163]
* 119969454: melanocortin 3 receptor [K04201]
* mc4r (119965595): melanocortin 4 receptor [K04202]
* mc1r (119971223): melanocortin 4 receptor [K04202]
* 119966861: delta-type opioid receptor [K04213]
* 119972516: kappa-type opioid receptor [K04214]
* oprm1 (119976502): mu-type opioid receptor [K04215]
* oprl1 (119969579): nociceptin receptor [K04216]
* 119957442: tachykinin receptor 1 [K04222]
* 119954812: adenosine receptor A2a [K04266]
* adora2aa (119964475): adenosine receptor A2a [K04266]
* 119974268: adenosine receptor A2a [K04266]
* 119974365: adenosine receptor A2b [K04267]
* 119955092: adenosine receptor A3 [K04268]
* 119951645: somatostatin receptor type 5-like [K04269]
* p2ry1 (119975919): P2Y purinoceptor 1 [K04270]
* 119952082: P2Y purinoceptor 4 [K04271]
* p2ry12 (119975769): P2Y purinoceptor 12 [K04298]
* 119957035: LOW QUALITY PROTEIN: cAMP-dependent protein kinase catalytic subunit alpha-like [K04345; EC 2.7.11.11]
* prkacba (119964343): (RefSeq) protein kinase, cAMP-dependent, catalytic, beta a isoform X1 [K04345; EC 2.7.11.11]
* 119964659: guanine nucleotide-binding protein G(I)\/G(S)\/G(O) subunit gamma-12 [K04347]
* gnao1b (119971429): (RefSeq) guanine nucleotide binding protein (G protein), alpha activating activity polypeptide O, b isoform X1 [K04534]
* 119979500: guanine nucleotide-binding protein G(I)\/G(S)\/G(T) subunit beta-1 [K04536]
* 119976625: guanine nucleotide-binding protein subunit beta-4 [K04538]
* gnb5b (119974393): (RefSeq) LOW QUALITY PROTEIN: guanine nucleotide-binding protein subunit beta-5b [K04539]
* gng4 (119967694): guanine nucleotide-binding protein G(I)/G(S)/G(O) subunit gamma-4 [K04541]
* 119954506: guanine nucleotide-binding protein G(I)\/G(S)\/G(O) subunit gamma-5-like [K04542]
* 119957086: guanine nucleotide-binding protein G(I)\/G(S)\/G(O) subunit gamma-10-like [K04542]
* 119964338: guanine nucleotide-binding protein G(I)\/G(S)\/G(O) subunit gamma-5-like [K04542]
* 119953761: guanine nucleotide-binding protein G(I)\/G(S)\/G(O) subunit gamma-7-like [K04543]
* 119970322: guanine nucleotide-binding protein G(I)\/G(S)\/G(O) subunit gamma-7 [K04543]
* 119957889: guanine nucleotide-binding protein G(I)/G(S)/G(O) subunit gamma-8 [K04544]
* gng10 (119970117): guanine nucleotide-binding protein G(I)/G(S)/G(O) subunit gamma-10 [K04545]
* gng13b (119978131): guanine nucleotide-binding protein G(I)/G(S)/G(O) subunit gamma-13 [K04547]
* gngt1 (119966220): guanine nucleotide-binding protein G(T) subunit gamma-T1 [K04548]
* grm5b (119977355): metabotropic glutamate receptor 5 [K04604]
* 119973182: metabotropic glutamate receptor 2 [K04605]
* grm3 (119973599): metabotropic glutamate receptor 3 [K04606]
* 119978492: metabotropic glutamate receptor 4 [K04607]
* 119955806: metabotropic glutamate receptor 6 [K04608]
* 119973148: metabotropic glutamate receptor 7 [K04609]
* 119954973: metabotropic glutamate receptor 8 [K04610]
* gabbr2 (119966235): gamma-aminobutyric acid type B receptor [K04615]
* 119975452: gamma-aminobutyric acid type B receptor [K04615]
* 119973419: guanine nucleotide-binding protein G(i) subunit alpha-1 [K04630]
* gnai2a (119973861): (RefSeq) guanine nucleotide-binding protein G(i) subunit alpha-2a [K04630]
* 119979083: guanine nucleotide-binding protein G(i) subunit alpha-like [K04630]
* gnas (119969391): (RefSeq) GNAS complex locus isoform X1 [K04632]
* 119972262: guanine nucleotide-binding protein G(olf) subunit alpha [K04633]
* 119953368: guanine nucleotide-binding protein subunit alpha-11-like isoform X1 [K04634]
* 119953540: guanine nucleotide-binding protein G(q) subunit alpha-like [K04634]
* 119970383: guanine nucleotide-binding protein G(q) subunit alpha isoform X1 [K04634]
* 119956785: nicotinic acetylcholine receptor alpha-3 [K04805]
* 119969752: nicotinic acetylcholine receptor alpha-4 [K04806]
* chrna6 (119970142): nicotinic acetylcholine receptor alpha-6 [K04808]
* chrna8 (119970144): nicotinic acetylcholine receptor alpha-7 [K04809]
* 119958671: nicotinic acetylcholine receptor beta-2 [K04813]
* 119956913: nicotinic acetylcholine receptor beta-4 [K04815]
* chrnb5a (119970139): nicotinic acetylcholine receptor beta-4 [K04815]
* htr3b (119954037): 5-hydroxytryptamine receptor 3 [K04819]
* htr3a (119954038): 5-hydroxytryptamine receptor 3 [K04819]
* 119976508: 5-hydroxytryptamine receptor 3 [K04819]
* slc6a1b (119973959): solute carrier family 6 (neurotransmitter transporter, GABA) member 1 [K05034]
* slc6a2 (119971337): solute carrier family 6 (neurotransmitter transporter, noradrenalin) member 2 [K05035]
* 119966026: solute carrier family 6 (neurotransmitter transporter, dopamine) member 3 [K05036]
* slc6a4a (119974942): solute carrier family 6 (neurotransmitter transporter, serotonin) member 4 [K05037]
* slc6a4b (119977226): solute carrier family 6 (neurotransmitter transporter, serotonin) member 4 [K05037]
* slc6a9 (119964523): solute carrier family 6 (neurotransmitter transporter, glycine) member 5/9 [K05038]
* slc6a5 (119971969): solute carrier family 6 (neurotransmitter transporter, glycine) member 5/9 [K05038]
* slc6a11b (119973958): solute carrier family 6 (neurotransmitter transporter, GABA) member 11 [K05044]
* gabrd (119950700): gamma-aminobutyric acid receptor subunit delta [K05184]
* 119952085: gamma-aminobutyric acid receptor subunit epsilon [K05185]
* gabrg1 (119962947): gamma-aminobutyric acid receptor subunit gamma [K05186]
* 119965350: gamma-aminobutyric acid receptor subunit gamma [K05186]
* gabrg3 (119977067): gamma-aminobutyric acid receptor subunit gamma [K05186]
* 119967181: gamma-aminobutyric acid receptor subunit rho-2-like isoform X1 [K05190]
* 119969029: gamma-aminobutyric acid receptor subunit rho-3-like isoform X1 [K05190]
* 119952305: gamma-aminobutyric acid receptor subunit theta [K05192]
* glra1 (119965383): glycine receptor alpha-1 [K05193]
* glra3 (119970710): glycine receptor alpha-3 [K05195]
* gria1a (119965417): glutamate receptor 1 [K05197]
* gria2b (119963321): glutamate receptor 2 [K05198]
* 119952339: glutamate receptor 3 [K05199]
* 119977194: glutamate receptor 4 [K05200]
* 119969118: glutamate receptor, ionotropic kainate 1 [K05201]
* 119967138: glutamate receptor, ionotropic kainate 2 [K05202]
* 119968589: glutamate receptor, ionotropic kainate 3 [K05203]
* 119954044: glutamate receptor, ionotropic kainate 4 [K05204]
* 119974300: glutamate receptor, ionotropic kainate 5 [K05205]
* 119955564: glutamate receptor ionotropic, NMDA 1 [K05208]
* grin2aa (119978722): glutamate receptor ionotropic, NMDA 2A [K05209]
* grin2cb (119953451): glutamate receptor ionotropic, NMDA 2C [K05211]
* grin3a (119970132): glutamate receptor ionotropic, NMDA 3A [K05213]
* grin3bb (119953755): glutamate receptor ionotropic, NMDA 3B [K05214]
* p2rx2 (119952814): P2X purinoceptor 2 [K05216]
* 119968052: P2X purinoceptor 3 [K05217]
* 119961814: P2X purinoceptor 4 [K05218]
* pomca (119976886): proopiomelanocortin [K05228]
* agrp (119971373): agouti related protein [K05231]
* 119958218: tachykinin 3 [K05240]
* slc1a1 (119970282): excitatory amino acid transporter 3 [K05612]
* 119969962: LOW QUALITY PROTEIN: excitatory amino acid transporter 1-like [K05614]
* slc1a6 (119952839): solute carrier family 1 (high affinity glutamate/aspartate transporter), member 6 [K05617]
* slc1a7a (119964635): solute carrier family 1 (glutamate transporter), member 7 [K05618]
* drd5a (119963251): dopamine receptor D5 [K05840]
* drd6b (119979771): dopamine receptor D5 [K05840]
* 119956011: phosphatidylinositol phospholipase C, beta [K05858; EC 3.1.4.11]
* plcb1 (119971165): phosphatidylinositol phospholipase C, beta [K05858; EC 3.1.4.11]
* plcb4a (119971201): phosphatidylinositol phospholipase C, beta [K05858; EC 3.1.4.11]
* 119950710: guanine nucleotide-binding protein G(I)\/G(S)\/G(T) subunit beta-3-like [K07825]
* 119953937: guanine nucleotide-binding protein G(I)\/G(S)\/G(O) subunit gamma-2 [K07826]
* 119966299: adenylate cyclase 1 [K08041; EC 4.6.1.1]
* adcy5 (119962155): adenylate cyclase 5 [K08045; EC 4.6.1.1]
* adcy8 (119972477): adenylate cyclase 8 [K08048; EC 4.6.1.1]
* 119976849: adenylate cyclase 8 [K08048; EC 4.6.1.1]
* adcy9b (119978067): adenylate cyclase 9 [K08049; EC 4.6.1.1]
* slc18a2 (119950594): MFS transporter, DHA1 family, solute carrier family 18 (vesicular amine transporter), member A1/2 [K08155]
* slc18a1 (119957535): MFS transporter, DHA1 family, solute carrier family 18 (vesicular amine transporter), member A1/2 [K08155]
* p2ry11 (119957146): P2Y purinoceptor 11 [K08387]
* 119975768: P2Y purinoceptor 13 [K08388]
* slc17a8 (119955121): MFS transporter, ACS family, solute carrier family 17 (sodium-dependent inorganic phosphate cotransporter), member 6/7/8 [K12302]
* 119956376: MFS transporter, ACS family, solute carrier family 17 (sodium-dependent inorganic phosphate cotransporter), member 6/7/8 [K12302]
* slc17a6a (119971964): MFS transporter, ACS family, solute carrier family 17 (sodium-dependent inorganic phosphate cotransporter), member 6/7/8 [K12302]
* 119977537: high-affinity choline transporter 1 isoform X1 [K14387]
* slc18a3a (119956076): MFS transporter, DHA1 family, solute carrier family 18 (vesicular acetylcholine transporter), member A3 [K14636]
* 119967930: solute carrier family 32 (vesicular inhibitory amino acid transporter) [K15015]
* slc32a1 (119969605): solute carrier family 32 (vesicular inhibitory amino acid transporter) [K15015]
* pdyn (119969500): proenkephalin B (prodynorphin) [K15840]
* prkcba (119979093): (RefSeq) protein kinase C, beta a isoform X1 [K19662; EC 2.7.11.13]

Name of this pathway: Neuroactive ligand signaling - Scyliorhinus canicula (smaller spotted catshark)
KEGG pathway scau04082
Class: Environmental Information Processing > Signaling molecules and interaction
